Fatty acid beta-oxidation in Galbibacter orientalis DSM 19592

Class: Lipid metabolism. Proteins placed by automatic annotation (unreviewed entries).

Member: 3-hydroxyacyl-CoA dehydrogenase (EC 1.1.1.35). Genes: JoomaDRAFT_0146 (I3C0R3)
  a (3S)-3-hydroxyacyl-CoA + NAD(+) = a 3-oxoacyl-CoA + NADH + H(+) [RHEA:22432]
